23S rRNA modification in Streptomyces coelicolor A3 2 CFB NBC 0001

Genome GCF_008931305.1 (Actinomycetota); 2 of 12 orthologous groups present.

- RlmN, 23S rRNA A2503 and tRNA A37 adenine C2-methylase RlmN (COG0820; EC 2.1.1.192): FQ762_RS29195 (WP_003973380.1, 368 aa)
- RluA, 23S rRNA- or tRNA-specific pseudouridine synthase RluA (COG0564; EC 5.4.99.28;EC 5.4.99.29): FQ762_RS08250 (WP_003977201.1, 324 aa), FQ762_RS10585 (WP_003976742.1, 314 aa)
Not found in this genome: RlmE (COG0293), RlmF (COG3129), RlmH (COG1576), RlmJ (COG2961), RlmK (COG1092), RlmL (COG0116), RlmM (COG2933), RlhA (COG0826), MrnC (COG1939), YhaM (COG3481)
